# Amino acid metabolism > biosynthesis > serine family > non-photorespiratory serine

Organism: Allium sativum
Source: MapMan bin assignment (PLAZA 5.0)

Amino acid metabolism > biosynthesis > serine family > non-photorespiratory serine > phosphoglycerate dehydrogenase (3):
Asa7G04035, Asa0G04896, Asa8G03962

Amino acid metabolism > biosynthesis > serine family > non-photorespiratory serine > phosphoserine aminotransferase (7):
- Asa0G04901
- Asa0G04903
- Asa2G01628
- Asa2G04584
- Asa4G00683
- Asa4G04530
- Asa6G00650

Amino acid metabolism > biosynthesis > serine family > non-photorespiratory serine > phosphoserine phosphatase (3):
- Asa2G01315
- Asa2G03867
- Asa7G07466

Identifier: 4.1.4.1
Parent bin: Amino acid metabolism > biosynthesis > serine family
Child terms with annotated genes: Amino acid metabolism > biosynthesis > serine family > non-photorespiratory serine > phosphoglycerate dehydrogenase (3); Amino acid metabolism > biosynthesis > serine family > non-photorespiratory serine > phosphoserine aminotransferase (7); Amino acid metabolism > biosynthesis > serine family > non-photorespiratory serine > phosphoserine phosphatase (3)
